(R)-pantothenate biosynthesis in Botryosphaeria dothidea

Class: Cofactor biosynthesis. Proteins placed by automatic annotation (unreviewed entries).

Sub-pathway: (R)-pantoate from 3-methyl-2-oxobutanoate
Step 1 of 2: 3-methyl-2-oxobutanoate hydroxymethyltransferase (EC 2.1.2.11). Genes: GTA08_BOTSDO01947 (A0A8H4J1P9)
  (6R)-5,10-methylene-5,6,7,8-tetrahydrofolate + 3-methyl-2-oxobutanoate + H2O = 2-dehydropantoate + (6S)-5,6,7,8-tetrahydrofolate [RHEA:11824]
